Galr3
Organism: Mus musculus (translated from human by orthology)
Evidence: text mining, prediction, high-throughput screens or automatic expansion of pathway diagrams; not curated as such by hand
Identifier: O88853
Protein name: Galanin receptor type 3

Text-mined or predicted regulation:
- Transcription factors without a cited paper, each regulates transcription of Galr3: Egr1 [PAZAR, DoRothEA confidence D]